A KEGG organism pathway
Organism: Saccharothrix sp. 6-C (Prokaryotes > Bacteria > Actinomycetota > Saccharothrix)
Genes are placed on KEGG's reference pathway by orthology. The organism may not use every step.
Only part of this genome's gene assignments is listed here.

Reaction sequence 1 (genes listed for only part of it)
(1) 2-Oxoglutarate + Enzyme N6-(lipoyl)lysine => [Dihydrolipoyllysine-residue succinyltransferase] S-succinyldihydrolipoyllysine. 2-Oxoglutarate + Thiamin diphosphate <=> 3-Carboxy-1-hydroxypropyl-ThPP + CO2 (R00621, EC 1.2.4.2). Catalysed by multifunctional 2-oxoglutarate metabolism enzyme: IOD16_31770. Then: 3-Carboxy-1-hydroxypropyl-ThPP + Enzyme N6-(lipoyl)lysine <=> [Dihydrolipoyllysine-residue succinyltransferase] S-succinyldihydrolipoyllysine + Thiamin diphosphate (R03316, EC 1.2.4.2). Catalysed by multifunctional 2-oxoglutarate metabolism enzyme: IOD16_31770. Alternatively: 2-Oxoglutarate + Enzyme N6-(lipoyl)lysine <=> [Dihydrolipoyllysine-residue succinyltransferase] S-succinyldihydrolipoyllysine + CO2 (R01700, EC 1.2.4.2). Catalysed by multifunctional 2-oxoglutarate metabolism enzyme: IOD16_31770.
(2) [Dihydrolipoyllysine-residue succinyltransferase] S-succinyldihydrolipoyllysine <=> Succinyl-CoA + Enzyme N6-(dihydrolipoyl)lysine. Succinyl-CoA + Enzyme N6-(dihydrolipoyl)lysine <=> CoA + [Dihydrolipoyllysine-residue succinyltransferase] S-succinyldihydrolipoyllysine (R02570, EC 2.3.1.61). Catalysed by multifunctional 2-oxoglutarate metabolism enzyme: IOD16_31770.
(3) Enzyme N6-(dihydrolipoyl)lysine <=> Enzyme N6-(lipoyl)lysine. Enzyme N6-(dihydrolipoyl)lysine + NAD+ <=> Enzyme N6-(lipoyl)lysine + NADH + H+ (R07618, EC 1.8.1.4). Catalysed by dihydrolipoyl dehydrogenase: lpdA (IOD16_04780), lpdA (IOD16_30715).
- Alternative to steps 1-2: 2-Oxoglutarate <=> Succinyl-CoA. 2 Reduced ferredoxin + Succinyl-CoA + CO2 + 2 H+ <=> 2 Oxidized ferredoxin + 2-Oxoglutarate + CoA (R01197, EC 1.2.7.11, 1.2.7.3). Catalysed by 2-oxoglutarate/2-oxoacid ferredoxin oxidoreductase subunit beta: IOD16_34120.
(4) Succinyl-CoA <=> Succinate. ATP + Succinate + CoA <=> ADP + Orthophosphate + Succinyl-CoA (R00405, EC 6.2.1.5). Catalysed by succinyl-CoA synthetase alpha subunit: sucD (IOD16_33140); succinyl-CoA synthetase beta subunit: sucC (IOD16_33145).
(5) Succinate <=> Fumarate. Quinone + Succinate <=> Hydroquinone + Fumarate (R02164, EC 1.3.5.1). Catalysed by succinate dehydrogenase flavoprotein subunit: IOD16_30060.
(6) Fumarate <=> (S)-Malate. (S)-Malate <=> Fumarate + H2O (R01082, EC 4.2.1.2). Catalysed by fumarate hydratase, class II: IOD16_00970.
(7) (S)-Malate => Oxaloacetate. Reaction R00342 or R00361.

Reaction sequence 2
(1) Pyruvate + Thiamin diphosphate => 2-(alpha-Hydroxyethyl)thiamine diphosphate. Pyruvate + Thiamin diphosphate <=> 2-(alpha-Hydroxyethyl)thiamine diphosphate + CO2 (R00014, EC 1.2.4.1). Catalysed by pyruvate dehydrogenase E1 component: aceE (IOD16_04665).
(2) 2-(alpha-Hydroxyethyl)thiamine diphosphate + Enzyme N6-(lipoyl)lysine <=> [Dihydrolipoyllysine-residue acetyltransferase] S-acetyldihydrolipoyllysine + Thiamin diphosphate (R03270, EC 1.2.4.1). Catalysed by pyruvate dehydrogenase E1 component: aceE.
(3) [Dihydrolipoyllysine-residue acetyltransferase] S-acetyldihydrolipoyllysine <=> Acetyl-CoA + Enzyme N6-(dihydrolipoyl)lysine. Acetyl-CoA + Enzyme N6-(dihydrolipoyl)lysine <=> CoA + [Dihydrolipoyllysine-residue acetyltransferase] S-acetyldihydrolipoyllysine (R02569, EC 2.3.1.12). Catalysed by pyruvate dehydrogenase E2 component (dihydrolipoyllysine-residue acetyltransferase): sucB (IOD16_04775).
- Alternative to steps 1-3: Pyruvate => Acetyl-CoA. Pyruvate + CoA + NAD+ <=> Acetyl-CoA + CO2 + NADH + H+ (R00209, EC 1.2.1.104). Catalysed by pyruvate dehydrogenase E1 component: aceE; dihydrolipoyl dehydrogenase: lpdA; pyruvate dehydrogenase E2 component (dihydrolipoyllysine-residue acetyltransferase): sucB. Alternatively: 2 Reduced ferredoxin + Acetyl-CoA + CO2 + 2 H+ <=> 2 Oxidized ferredoxin + Pyruvate + CoA (R01196, EC 1.2.7.11). Catalysed by 2-oxoglutarate/2-oxoacid ferredoxin oxidoreductase subunit beta: IOD16_34120.
(4) Enzyme N6-(dihydrolipoyl)lysine <=> Enzyme N6-(lipoyl)lysine. Reaction R07618 (lpdA), as in step 3 of reaction sequence 1.

Reaction sequence 3 (genes listed for only part of it)
(1) Oxaloacetate + Acetyl-CoA <=> Citrate. Citrate + CoA <=> Acetyl-CoA + H2O + Oxaloacetate (R00351, EC 2.3.3.1). Catalysed by citrate synthase: IOD16_39375.
(2) Citrate <=> Isocitrate. Reaction R01325 then R01900 or R01324.
(3) Isocitrate => 2-Oxoglutarate. Isocitrate + NADP+ <=> Oxalosuccinate + NADPH + H+ (R01899, EC 1.1.1.42). Catalysed by isocitrate dehydrogenase: IOD16_32905. Then: Oxalosuccinate <=> 2-Oxoglutarate + CO2 (R00268, EC 1.1.1.42). Catalysed by isocitrate dehydrogenase: IOD16_32905. Alternatively: Isocitrate + NADP+ <=> 2-Oxoglutarate + CO2 + NADPH + H+ (R00267, EC 1.1.1.42). Catalysed by isocitrate dehydrogenase: IOD16_32905.

Name of this pathway: Citrate cycle (TCA cycle) - Saccharothrix sp. 6-C
KEGG pathway sacx00020
Class: Metabolism > Carbohydrate metabolism

The citrate cycle (TCA cycle, Krebs cycle) is an important aerobic pathway for the final steps of the oxidation of carbohydrates and fatty acids. The cycle starts with acetyl-CoA, the activated form of acetate, derived from glycolysis and pyruvate oxidation for carbohydrates and from beta oxidation of fatty acids. The two-carbon acetyl group in acetyl-CoA is transferred to the four-carbon compound of oxaloacetate to form the six-carbon compound of citrate. In a series of reactions two carbons in citrate are oxidized to CO2 and the reaction pathway supplies NADH for use in the oxidative phosphorylation and other metabolic processes. The pathway also supplies important precursor metabolites including 2-oxoglutarate. At the end of the cycle the remaining four-carbon part is transformed back to oxaloacetate. According to the genome sequence data, many organisms seem to lack genes for the full cycle, but contain genes for specific segments.

Modules complete in this genome
- Citrate cycle, first carbon oxidation, oxaloacetate => 2-oxoglutarate (M00010)
- Citrate cycle, second carbon oxidation, 2-oxoglutarate => oxaloacetate (M00011)
- Gluconeogenesis, oxaloacetate => fructose-6P (M00003)
- Pyruvate oxidation, pyruvate => acetyl-CoA (M00307)
